# Nitrogen metabolism - Rhizobium laguerreae
KEGG pathway rlw00910
Organism: Rhizobium laguerreae (Prokaryotes > Bacteria > Alphaproteobacteria > Rhizobium)
Genes are placed on KEGG's reference pathway by orthology. The organism may not use every step.
Class: Metabolism > Energy metabolism

Assimilatory nitrate reduction, nitrate => ammonia (module M00531, complete in this genome)
1. Nitrate <=> Nitrite. Nitrite + Acceptor + H2O <=> Nitrate + Reduced acceptor (R00798, EC 1.7.99.-). Catalysed by assimilatory nitrate reductase catalytic subunit: RlegWSM1455_08095.
2. Nitrite => Ammonia. Ammonia + 3 NAD+ + 2 H2O <=> Nitrite + 3 NADH + 3 H+ (R00787, EC 1.7.1.4). Catalysed by nitrite reductase [NAD(P)H] small subunit: nirD (RlegWSM1455_08100); nitrite reductase [NAD(P)H] large subunit: nirB (RlegWSM1455_08105). Alternatively: Ammonia + 3 NADP+ + 2 H2O <=> Nitrite + 3 NADPH + 3 H+ (R00789, EC 1.7.1.4). Catalysed by nitrite reductase [NAD(P)H] small subunit: nirD; nitrite reductase [NAD(P)H] large subunit: nirB.

Further reactions
* Nitrogen => Ammonia. 16 ATP + Nitrogen + 8 Reduced ferredoxin + 8 H+ + 16 H2O <=> 16 Orthophosphate + 16 ADP + 8 Oxidized ferredoxin + 2 Ammonia + Hydrogen (R05185, EC 1.18.6.1). Catalysed by nitrogenase molybdenum-iron protein alpha chain: nifD (RlegWSM1455_27260); nitrogenase iron protein NifH: nifH (RlegWSM1455_27265); nitrogenase molybdenum-iron protein beta chain: nifK (RlegWSM1455_27255).
* Ammonia => L-Glutamine. ATP + L-Glutamate + Ammonia <=> ADP + Orthophosphate + L-Glutamine (R00253, EC 6.3.1.2). Catalysed by glutamine synthetase: RlegWSM1455_14570, RlegWSM1455_15620, glnT (RlegWSM1455_31290), RlegWSM1455_01890, RlegWSM1455_05560, glnA (RlegWSM1455_09645).
* L-Glutamate <=> Ammonia. L-Glutamate + NAD+ + H2O <=> 2-Oxoglutarate + Ammonia + NADH + H+ (R00243, EC 1.4.1.2). Catalysed by glutamate dehydrogenase: RlegWSM1455_21250.
* L-Glutamate <=> Ammonia. L-Glutamate + NADP+ + H2O <=> 2-Oxoglutarate + Ammonia + NADPH + H+ (R00248, EC 1.4.1.13). Catalysed by glutamate synthase (NADPH) large chain: gltB (RlegWSM1455_18285); glutamate synthase (NADPH) small chain: RlegWSM1455_18280.
* L-Glutamine => L-Glutamate. 2 L-Glutamate + NADP+ <=> L-Glutamine + 2-Oxoglutarate + NADPH + H+ (R00114, EC 1.4.1.13). Catalysed by glutamate synthase (NADPH) large chain: gltB; glutamate synthase (NADPH) small chain: RlegWSM1455_18280.
* CO2 => HCO3-. HCO3- + H+ <=> CO2 + H2O (R10092, EC 4.2.1.1). Catalysed by carbonic anhydrase: RlegWSM1455_21235.
* 2-Nitropropane => Nitrite. Ethylnitronate + Oxygen + Reduced FMN <=> Acetaldehyde + Nitrite + FMN + H2O (R00025, EC 1.13.12.16). Catalysed by nitronate monooxygenase: RlegWSM1455_00865.
* Formamide => Ammonia + Formate. Formamide + H2O <=> Formate + Ammonia (R00524, EC 3.5.1.49). Catalysed by formamidase: RlegWSM1455_33675.

Other genes on the map
* RlegWSM1455_08110: NarK/NasA family nitrate transporter [K02575]
* RlegWSM1455_33640: ABC transporter substrate-binding protein [K15576]
* ntrB (RlegWSM1455_33645): nitrate ABC transporter permease [K15577]
* RlegWSM1455_33650: ABC transporter ATP-binding protein [K15578; EC 7.3.2.4]

Modules complete in this genome
* Assimilatory nitrate reduction, nitrate => ammonia (M00531)
* Nitrogen fixation, nitrogen => ammonia (M00175)
